UMP biosynthesis via de novo pathway in Mariniflexile fucanivorans

Class: Pyrimidine metabolism. Proteins placed by automatic annotation (unreviewed entries).

Sub-pathway: (S)-dihydroorotate from bicarbonate
Step 1 of 3: carbamoyl-phosphate synthase (glutamine-hydrolyzing) (EC 6.3.5.5); glutaminase (EC 3.5.1.2). Genes: carA (EV196_10765, A0A4R1RES6)
  hydrogencarbonate + L-glutamine + 2 ATP + H2O = carbamoyl phosphate + L-glutamate + 2 ADP + phosphate + 2 H(+) [RHEA:18633]
  L-glutamine + H2O = L-glutamate + NH4(+) [RHEA:15889]
Step 2 of 3: aspartate carbamoyltransferase (EC 2.1.3.2). Genes: pyrB (EV196_106257, A0A4R1RGF1)
  carbamoyl phosphate + L-aspartate = N-carbamoyl-L-aspartate + phosphate + H(+) [RHEA:20013]

Sub-pathway: orotate from (S)-dihydroorotate (quinone route)
Step 1 of 1: dihydroorotate dehydrogenase (quinone) (EC 1.3.5.2). Genes: pyrD (EV196_108125, A0A4R1RDP5)
  (S)-dihydroorotate + a quinone = orotate + a quinol [RHEA:30187]

Sub-pathway: UMP from orotate
Step 1 of 2: orotate phosphoribosyltransferase (EC 2.4.2.10). Genes: pyrE (EV196_10783, A0A4R1RES0)
  orotidine 5'-phosphate + diphosphate = orotate + 5-phospho-alpha-D-ribose 1-diphosphate [RHEA:10380]
Step 2 of 2: orotidine-5'-phosphate decarboxylase (EC 4.1.1.23). Genes: pyrF (EV196_10494, A0A4R1RIY6)
  orotidine 5'-phosphate + H(+) = UMP + CO2 [RHEA:11596]
